A KEGG organism pathway
Organism: Leptogranulimonas caecicola (Prokaryotes > Bacteria > Actinomycetota > Leptogranulimonas)
Projected from a reference pathway through KEGG orthologs, so not all of it need apply to this organism.

Genes
  recR (ATTO_02880): recombination protein RecR [K06187]
  ATTO_09440: DNA recombination/repair protein RecA [K03553]
  polA (ATTO_09110): DNA polymerase [K02335; EC 2.7.7.7]
  ruvA (ATTO_13330): Holliday junction ATP-dependent DNA helicase RuvA [K03550]
  ruvB (ATTO_13320): Holliday junction ATP-dependent DNA helicase RuvB [K03551; EC 5.6.2.4]
  ATTO_13340: hypothetical protein [K01159; EC 3.1.21.10]
  priA (ATTO_06800): primosomal protein N' [K04066; EC 5.6.2.4]

The pathway described above: Homologous recombination - Leptogranulimonas caecicola
KEGG pathway lcal03440
Class: Genetic Information Processing > Replication and repair
